DTTP biosynthesis in Candidatus Tokpelaia hoelldobleri

Class: Pyrimidine metabolism. Proteins placed by automatic annotation (unreviewed entries).

Member: thymidylate synthase (EC 2.1.1.45). Genes: thyA (BHV28_13010, A0A1U9JVS6)
  dUMP + (6R)-5,10-methylene-5,6,7,8-tetrahydrofolate = 7,8-dihydrofolate + dTMP [RHEA:12104]
